Transport, Outer Membrane in Photobacterium marinum AK15
Subsystem of EMBL GEMs Photobacterium marinum AK15, a genome-scale metabolic model of Photobacterium marinum AK15. It holds 37 reactions and 17 genes.
The model file names no subsystems; reactions are grouped by the subsystem or pathway that their identifiers have in BiGG, VMH, KEGG or MetaCyc, so a group may be only a fragment of its pathway.

- 1,4-alpha-D-glucan [extracellular space] → 1,4-alpha-D-glucan [periplasm]. 1,4-alpha-D-glucan transport via diffusion (extracellular to periplasm) irreversible (EC 2.4.1.161), no gene assigned.
- 3-Methylbutanoic acid [extracellular space] ⇌ 3-Methylbutanoic acid [periplasm]. 3-methylbutanoic acid transport via diffusion (extracellular to periplasm), encoded by WP_007468673.1 or WP_051035679.1.
- Adenosine [extracellular space] ⇌ Adenosine [periplasm]. Adenosine transport via diffusion (extracellular to periplasm), encoded by WP_007466602.1 or WP_007466603.1.
- Arsenate [extracellular space] ⇌ Arsenate [periplasm]. Arsenate transporter (extracellular to periplasm), encoded by WP_007468673.1 or WP_051035679.1.
- Chloramphenicol [periplasm] + H+ [periplasm] → H+ [cytosol] + Chloramphenicol [extracellular space]. Chloramphenicol transport via TolC system, encoded by WP_007465639.1 and WP_007465641.1 and WP_007467671.1.
- Deoxyadenosine [extracellular space] ⇌ Deoxyadenosine [periplasm]. Deoxyadenosine transport via diffusion (extracellular to periplasm), encoded by WP_007466602.1 or WP_007466603.1.
- Deoxycytidine [extracellular space] ⇌ Deoxycytidine [periplasm]. Deoxycytidine transport via diffusion (extracellular to periplasm), encoded by WP_007466602.1 or WP_007466603.1.
- Dodecanoate (n-C12:0) [extracellular space] → Dodecanoate (n-C12:0) [periplasm]. Fatty acid (dodecanoate) transport via facilitated irreversible diffusion (extracellular to periplasm), encoded by WP_007468240.1 or WP_007469943.1.
- Doxorubicin [periplasm] + H+ [periplasm] → H+ [cytosol] + Doxorubicin [extracellular space]. Doxorubicin transport via TolC system, encoded by WP_007465639.1 and WP_007465641.1 and WP_007467671.1.
- Deoxyuridine [extracellular space] ⇌ Deoxyuridine [periplasm]. Deoxyuridine transport via diffusion (extracellular to periplasm), encoded by WP_007466602.1 or WP_007466603.1.
- Fe-enterobactin [extracellular space] + H+ [periplasm] → H+ [cytosol] + Fe-enterobactin [periplasm]. Fe-enterobactin transport via ton system (extracellular), encoded by WP_007461871.1 and WP_007461872.1 and WP_007466199.1.
- Fusidic acid [periplasm] + H+ [periplasm] → H+ [cytosol] + Fusidic acid [extracellular space]. Fusidic acid transport via TolC system, encoded by WP_007465639.1 and WP_007465641.1 and WP_007467671.1.
- Guanine [extracellular space] ⇌ Guanine [periplasm]. Guanine transport via diffusion (extracellular to periplasm), encoded by WP_007466602.1 or WP_007466603.1 or WP_007468673.1 or WP_051035679.1.
- Hexadecanoate (n-C16:0) [extracellular space] → Hexadecanoate (n-C16:0) [periplasm]. Hexadecanoate transport via facilitated irreversible diffusion (extracellular to periplasm), encoded by WP_007468240.1 or WP_007469943.1.
- Hexadecenoate (n-C16:1) [extracellular space] → Hexadecenoate (n-C16:1) [periplasm]. Hexadecenoate transport via facilitated irreversible diffusion (extracellular to periplasm), encoded by WP_007468240.1 or WP_007469943.1.
- 4-Hydroxyphenylacetate [extracellular space] ⇌ 4-Hydroxyphenylacetate [periplasm]. 4-hydroxyphenylacetate transport via diffusion (extracellular to periplasm), encoded by WP_007461681.1 or WP_007464205.1 or WP_007464842.1.
- Isobutyrate [extracellular space] ⇌ Isobutyrate [periplasm]. Isobutyrate transport via diffusion (extracellular to periplasm), encoded by WP_007468673.1 or WP_051035679.1.
- Inosine [extracellular space] ⇌ Inosine [periplasm]. Inosine transport via diffusion (extracellular to periplasm), encoded by WP_007466602.1 or WP_007466603.1.
- Maltopentaose [extracellular space] → Maltopentaose [periplasm]. MaltopentaoseMaltotriose transport via diffusion (extracellular to periplasm) irreversible, no gene assigned.
- Maltose [extracellular space] → Maltose [periplasm]. MaltoseMaltotriose transport via diffusion (extracellular to periplasm) irreversible, no gene assigned.
- Maltotriose [extracellular space] → Maltotriose [periplasm]. Maltotriose transport via diffusion (extracellular to periplasm) irreversible, no gene assigned.
- Maltotetraose [extracellular space] → Maltotetraose [periplasm]. MaltotetraoseMaltotriose transport via diffusion (extracellular to periplasm) irreversible, no gene assigned.
- H+ [periplasm] + Minocycline [periplasm] → H+ [cytosol] + Minocycline [extracellular space]. Minocycline transport via TolC system, encoded by WP_007465639.1 and WP_007465641.1 and WP_007467671.1.
- Nitrogen [extracellular space] ⇌ Nitrogen [periplasm]. Nitrogen exchange, diffusion (extra-organism to periplasm), encoded by WP_007468673.1 or WP_051035679.1.
- Octadecanoate (n-C18:0) [extracellular space] → Octadecanoate (n-C18:0) [periplasm]. Octadecanoate transport via facilitated irreversible diffusion (extracellular to periplasm), encoded by WP_007468240.1 or WP_007469943.1.
- Octadecenoate (n-C18:1) [extracellular space] → Octadecenoate (n-C18:1) [periplasm]. Octadecenoate (n-C18:1) transport via facilitated irreversible diffusion (extracellular to periplasm), encoded by WP_007468240.1 or WP_007469943.1.
- Oxalate [extracellular space] ⇌ Oxalate [periplasm]. Oxalate:Formate antiporter (extracellular to periplasm), encoded by WP_007468673.1 or WP_051035679.1.
- H+ [periplasm] + Salmochelin-S4-Fe-III [extracellular space] → H+ [cytosol] + Salmochelin-S4-Fe-III [periplasm]. Salmochelin S4 Fe III transport via ton system extracellular, encoded by (WP_007461213.1 and WP_007461871.1 and WP_007461872.1 and WP_007466199.1) or (WP_007461871.1 and WP_007461872.1 and WP_007463734.1 and WP_007466199.1).
- Toluene [extracellular space] ⇌ Toluene [periplasm]. Toluene  outer membrane porin transport, encoded by WP_007468673.1 or WP_051035679.1.
- Tetradecanoate (n-C14:0) [extracellular space] → Tetradecanoate (n-C14:0) [periplasm]. Tetradecanoate transport via facilitated irreversible diffusion (extracellular to periplasm), encoded by WP_007468240.1 or WP_007469943.1.
- Tetradecenoate (n-C14:1) [extracellular space] → Tetradecenoate (n-C14:1) [periplasm]. Tetradecenoate transport via facilitated irreversible diffusion (extracellular to periplasm), encoded by WP_007468240.1 or WP_007469943.1.
- H+ [periplasm] + Tetracycline [periplasm] → H+ [cytosol] + Tetracycline [extracellular space]. Tetracycline transport via TolC system, encoded by WP_007465639.1 and WP_007465641.1 and WP_007467671.1.
- Uridine [extracellular space] ⇌ Uridine [periplasm]. Uridine transport via diffusion (extracellular to periplasm), encoded by WP_007466602.1 or WP_007466603.1.
- Novobiocin [extracellular space] ⇌ Novobiocin [periplasm]. Novobiocin transport via diffusion (extracellular to periplasm), spontaneous (no gene).
- H+ [periplasm] + Novobiocin [periplasm] → H+ [cytosol] + Novobiocin [extracellular space]. Novobiocin transport via TolC system, encoded by WP_007465639.1 and WP_007465641.1 and WP_007467671.1.
- Rifampin [extracellular space] ⇌ Rifampin [periplasm]. Rifampin transport via diffusion (extracellular to periplasm), spontaneous (no gene).
- H+ [periplasm] + Rifampin [periplasm] → H+ [cytosol] + Rifampin [extracellular space]. Rifampin transport via TolC system, encoded by WP_007465639.1 and WP_007465641.1 and WP_007467671.1.

Genes: WP_007468673.1, WP_051035679.1, WP_007466602.1, WP_007466603.1, WP_007465639.1, WP_007465641.1, WP_007467671.1, WP_007468240.1, WP_007469943.1, WP_007461871.1, WP_007461872.1, WP_007466199.1, WP_007461681.1, WP_007464205.1, WP_007464842.1, WP_007461213.1, WP_007463734.1